Sulfur metabolism in Brevibacterium yomogidense B Co 03 10
Subsystem of EMBL GEMs Brevibacterium yomogidense B Co 03 10, a genome-scale metabolic model of Brevibacterium yomogidense B Co 03 10. It holds 6 reactions and 4 genes.
The model file names no subsystems; reactions are grouped by the subsystem or pathway that their identifiers have in BiGG, VMH, KEGG or MetaCyc, so a group may be only a fragment of its pathway.

1. Adenosine 5'-phosphosulfate reductase;, EC 1.8.4.10
   Adenosine 5'-phosphosulfate + Reduced thioredoxin => AMP + 2 H+ + Sulfite + Oxidized thioredoxin  (cytosol)

2. Sulfite reductase (NADPH2), EC 1.8.1.2
   5 H+ + 3 NADPH + Sulfite => 3 H2O + Hydrogen sulfide + 3 NADP+  (cytosol)

3. FMNH2 dependent monooxygenase
   Reduced FMN + O2 + Taurine => Aminoacetaldehyde + FMN + H+ + H2O + Sulfite  (cytosol)
   Genes: WP_087007361.1

4. Aminoacetaldehyde oxidation
   Aminoacetaldehyde + H2O + NAD+ => Glycine + 2 H+ + NADH  (cytosol)
   Genes: WP_087005106.1

5. MSHAMID
   H2O + Bimane conjugated mycothiol (mtb) => 1D-myo-inositol 2-deoxy-D-glucopyranoside + Acetyl-cystine-bimane  (cytosol)
   Genes: WP_087004827.1

6. Mycothiol synthase
   Acetyl-CoA + Cys-1D-myo-inositol 2-deoxy-D-glucopyranoside => CoA + Mycothiol (reduced)  (cytosol)
   Genes: WP_087009226.1

Genes: WP_087005106.1, WP_087007361.1, WP_087004827.1, WP_087009226.1